Organism: Vaccinium macrocarpon
Source: MapMan bin assignment (PLAZA 5.0)

Genes assigned to this bin (1):
- vmacro16923

MapMan bin: Coenzyme metabolism > FMN/FAD biosynthesis > FAD synthetase (RibF)
Identifier: 7.10.11
Parent bin: Coenzyme metabolism > FMN/FAD biosynthesis
